Target: Pkmyt1
Organism: Rattus norvegicus (translated from human by orthology)
Identifier: G3V6G8

Regulation collected from pathway and interaction resources:
- Phosphorylation at Ser486 by Plk1 [HPRD, KEA, PhosphoNetworks, PhosphoSite, SIGNOR, Sparser, phosphoELM; PMID 12738781, 18691976, 27603133]